# Notch signaling pathway - Pongo pygmaeus (Bornean orangutan)
KEGG pathway ppyg04330
Organism: Pongo pygmaeus (Bornean orangutan) (Eukaryotes > Animals > Mammals > Primates)
Projected from a reference pathway through KEGG orthologs, so not all of it need apply to this organism.
Class: Environmental Information Processing > Signal transduction

Interactions and regulation (reference wiring, genes placed by orthology):
- Key: -> activation, -| inhibition, => induced expression, =| repressed expression, --- binding, -+- dissociation, ..> indirect effect, -/- lost interaction, ... state change.
- RFNG/MFNG/LFNG -> NOTCH1 group (NOTCH1, NOTCH2, NOTCH3, NOTCH4) (inhibition)
- NOTCH1 group -> DTX4 group (DTX4, DTX3, DTX1, DTX3L, DTX2)
- NOTCH1 group is linked to RBPJL/RBPJ via Notch intracellular domain
- RBPJL/RBPJ => HES1/HES5; PTCRA; HEY2/HEYL/HEY1; NRARP
- RBPJL/RBPJ --- SNW1
- DLL4/DLL3/DLL1 -> NOTCH1 group
- JAG1/JAG2 -> NOTCH1 group (inhibition)
- ADAM17 -> NOTCH1 group
- NUMB/NUMBL -| NOTCH1 group
- ITCH -| NOTCH1 group (ubiquitination)
- the complex of APH1B/APH1A + PSEN1/PSEN2 + PSENEN + NCSTN -> NOTCH1 group
- CREBBP group (CREBBP, EP300, KAT2A, KAT2B) -> RBPJL/RBPJ
- DVL1/DVL2/DVL3 -| NOTCH1 group
- SPEN -| RBPJL/RBPJ
- the complex of HDAC1/HDAC2 + CTBP2/CTBP1 -| RBPJL/RBPJ
- HES1 -| RBPJL/RBPJ
- the complex of HDAC1/HDAC2 + TLE3 group (TLE3, TLE7, TLE2, TLE6, TLE1, TLE4) -| RBPJL/RBPJ
- the complex of HDAC1/HDAC2 + CIRSR + NCOR2 -| RBPJL/RBPJ
- NRARP -| RBPJL/RBPJ
- ATXN1L/ATXN1 -| RBPJL/RBPJ

Genes:
- DVL1 (129010803): segment polarity protein dishevelled [K02353]
- DVL2 (129017471): segment polarity protein dishevelled [K02353]
- DVL3 (129033544): segment polarity protein dishevelled [K02353]
- NOTCH1 (129044107): Notch 1 [K02599]
- CTBP2 (129006899): (RefSeq) C-terminal-binding protein 2 isoform X3 [K04496; EC 1.1.1.428]
- CTBP1 (129034861): (RefSeq) C-terminal-binding protein 1 isoform X1 [K04496; EC 1.1.1.428]
- TLE3 (129013933): groucho [K04497]
- TLE7 (129015551): groucho [K04497]
- TLE2 (129019768): groucho [K04497]
- TLE6 (129021002): groucho [K04497]
- TLE1 (129043562): groucho [K04497]
- TLE4 (129044250): groucho [K04497]
- CREBBP (129016353): (RefSeq) CREB-binding protein isoform X3 [K04498; EC 2.3.1.48]
- EP300 (129023295): (RefSeq) histone acetyltransferase p300 isoform X1 [K04498; EC 2.3.1.48]
- PSEN1 (129012559): (RefSeq) presenilin-1 isoform X1 [K04505; EC 3.4.23.-]
- PSEN2 (129021880): (RefSeq) presenilin-2 isoform X1 [K04522; EC 3.4.23.-]
- ITCH (129021404): (RefSeq) E3 ubiquitin-protein ligase Itchy homolog isoform X1 [K05632; EC 2.3.2.26]
- RFNG (129016842): (RefSeq) beta-1,3-N-acetylglucosaminyltransferase radical fringe [K05948; EC 2.4.1.222]
- MFNG (129023409): (RefSeq) beta-1,3-N-acetylglucosaminyltransferase manic fringe [K05948; EC 2.4.1.222]
- LFNG (129040263): (RefSeq) beta-1,3-N-acetylglucosaminyltransferase lunatic fringe isoform X1 [K05948; EC 2.4.1.222]
- DLL4 (129013704): delta [K06051]
- DLL3 (129019664): delta [K06051]
- DLL1 (129037925): delta [K06051]
- JAG1 (129021801): jagged-1 [K06052]
- RBPJL (129021992): recombining binding protein suppressor of hairless [K06053]
- RBPJ (129035030): recombining binding protein suppressor of hairless [K06053]
- HES1 (129033892): transcription factor HES-1 [K06054]
- HES5 (129010049): hairy and enhancer of split 5 [K06055]
- PTCRA (129039537): pre T-cell antigen receptor alpha [K06056]
- NUMB (129013097): numb [K06057]
- NUMBL (129019389): numb [K06057]
- DTX4 (129008095): (RefSeq) E3 ubiquitin-protein ligase DTX4 isoform X1 [K06058; EC 2.3.2.27]
- DTX3 (129009863): (RefSeq) probable E3 ubiquitin-protein ligase DTX3 isoform X1 [K06058; EC 2.3.2.27]
- DTX1 (129010051): (RefSeq) E3 ubiquitin-protein ligase DTX1 [K06058; EC 2.3.2.27]
- DTX3L (129034239): (RefSeq) E3 ubiquitin-protein ligase DTX3L [K06058; EC 2.3.2.27]
- DTX2 (129041184): (RefSeq) probable E3 ubiquitin-protein ligase DTX2 isoform X1 [K06058; EC 2.3.2.27]
- ADAM17 (129029614): (RefSeq) disintegrin and metalloproteinase domain-containing protein 17 isoform X1 [K06059; EC 3.4.24.86]
- KAT2A (129017264): (RefSeq) histone acetyltransferase KAT2A isoform X1 [K06062; EC 2.3.1.48]
- KAT2B (129032542): (RefSeq) histone acetyltransferase KAT2B [K06062; EC 2.3.1.48]
- SNW1 (129012159): (RefSeq) SNW domain-containing protein 1 isoform X1 [K06063]
- NCOR2 (129010142): nuclear receptor co-repressor 2 [K06065]
- CIRSR (129031279): CBF1 interacting corepressor [K06066]
- HDAC1 (129020387): (RefSeq) histone deacetylase 1 isoform X1 [K06067; EC 3.5.1.98]
- HDAC2 (129038338): (RefSeq) histone deacetylase 2 [K06067; EC 3.5.1.98]
- PSENEN (129019521): presenilin enhancer 2 [K06170]
- NCSTN (129014081): nicastrin [K06171]
- APH1B (129013942): gamma-secretase subunit APH-1 [K06172]
- APH1A (129029754): gamma-secretase subunit APH-1 [K06172]
- HEY2 (129038903): hairy and enhancer of split related with YRPW motif [K09091]
- HEYL (129039792): hairy and enhancer of split related with YRPW motif [K09091]
- HEY1 (129043004): hairy and enhancer of split related with YRPW motif [K09091]
- NOTCH2 (129015823): Notch 2 [K20994]
- NOTCH3 (129020654): Notch 3 [K20995]
- NOTCH4 (129039446): Notch 4 [K20996]
- JAG2 (129012713): jagged-2 [K21635]
- ATXN1L (129015376): ataxin-1 [K23616]
- ATXN1 (129038351): ataxin-1 [K23616]
- SPEN (129006763): Msx2-interacting protein [K25100]
- NRARP (129044502): Notch-regulated ankyrin repeat-containing protein [K26480]
